MapMan bin: Protein biosynthesis > translation initiation > Pre-Initiation Complex (PIC) module
Species: Solanum tuberosum
Database: MapMan bin assignment (PLAZA 5.0)
Identifier: 17.4.1
Parent bin: Protein biosynthesis > translation initiation
Child terms with annotated genes: Protein biosynthesis > translation initiation > Pre-Initiation Complex (PIC) module > eIF1 PIC assembly factor activity (9); Protein biosynthesis > translation initiation > Pre-Initiation Complex (PIC) module > eIF2 Met-tRNA binding factor activity (17); Protein biosynthesis > translation initiation > Pre-Initiation Complex (PIC) module > eIF3 mRNA-to-PIC binding complex (21)

Protein biosynthesis > translation initiation > Pre-Initiation Complex (PIC) module > eIF1 PIC assembly factor activity (9):
LOC102587179, LOC102580273, PGSC0003DMG400019258, LOC102595476, LOC102588762, LOC102592812, LOC102595704, LOC102580608, LOC102593095

Protein biosynthesis > translation initiation > Pre-Initiation Complex (PIC) module > eIF2 Met-tRNA binding factor activity (17):
- LOC102601864 (eukaryotic translation initiation factor 5-like)
- LOC102583562 (translation initiation factor eIF-2B subunit delta)
- LOC102588992 (eukaryotic translation initiation factor 2 subunit gamma-like)
- LOC102597284 (ABC transporter F family member 3)
- LOC102589276 (translation initiation factor eIF-2B subunit gamma)
- LOC102594760 (basic leucine zipper and W2 domain-containing protein 2-like)
- LOC102585342 (eukaryotic translation initiation factor 2 subunit gamma-like)
- LOC102587123 (translation initiation factor eIF-2B subunit alpha-like)
- LOC102578436 (eukaryotic translation initiation factor 2 subunit gamma-like)
- LOC102580093 (translation initiation factor eIF-2B subunit beta-like)
- LOC102587245 (eukaryotic translation initiation factor 5-like)
- LOC102601530 (eukaryotic translation initiation factor 5-like)
- LOC102579457 (eukaryotic translation initiation factor 2 subunit alpha-like)
- LOC102586907 (eukaryotic translation initiation factor 5-like)
- LOC102605977 (eukaryotic translation initiation factor 2 subunit beta-like)
- LOC102596631 (translation initiation factor eIF-2B subunit delta-like)
- PGSC0003DMG400008801

Protein biosynthesis > translation initiation > Pre-Initiation Complex (PIC) module > eIF3 mRNA-to-PIC binding complex (21):
- LOC102578354 (eukaryotic translation initiation factor 3 subunit M-like)
- LOC102585284 (eukaryotic translation initiation factor 3 subunit K)
- LOC102586073 (eukaryotic translation initiation factor 3 subunit F)
- LOC102588135 (eukaryotic translation initiation factor 3 subunit D)
- LOC102589649 (eukaryotic translation initiation factor 3 subunit L-like)
- LOC102592326 (eukaryotic translation initiation factor 3 subunit J-A)
- LOC102592807 (eukaryotic translation initiation factor 3 subunit I-like)
- LOC102595553 (eukaryotic translation initiation factor 3 subunit C-like)
- LOC102595694 (eukaryotic translation initiation factor 3 subunit C-like)
- LOC102596360 (eukaryotic translation initiation factor 3 subunit A-like)
- LOC102601497 (eukaryotic translation initiation factor 3 subunit H)
- LOC102603026 (eukaryotic translation initiation factor 3 subunit G)
- LOC102604600 (eukaryotic translation initiation factor 3 subunit H-like)
- LOC102606100 (eukaryotic translation initiation factor 3 subunit E)
- LOC102606183 (eukaryotic translation initiation factor 3 subunit G-like)
- LOC102606334 (eukaryotic translation initiation factor 3 subunit B)
- LOC107058216 (bZIP transcription factor 17-like)
- PGSC0003DMG400008926
- PGSC0003DMG400027787
- PGSC0003DMG400037406
- PGSC0003DMG400040047
